One subsystem of Aeromonas_bestiarum_S12_bc12__testmultiplegenomes_RAST_fbamodel_SEED_model (TheMEMOLab/SalmonMicrobialGenomeAtlas_SMGA), a genome-scale metabolic model of Aeromonas bestiarum: 25 reactions and 35 genes.
The model file names no subsystems; reactions are grouped by the subsystem or pathway that their identifiers have in BiGG, VMH, KEGG or MetaCyc, so a group may be only a fragment of its pathway.

1. ATP:L-aspartate 4-phosphotransferase, EC 2.7.2.4
   ATP + L-Aspartate ⇌ ADP + 4-Phospho-L-aspartate  (cytosol_0)
   Genes: Aeromonas_bestiarum_S12_bc12__testmultiplegenomes.RAST.CDS.1758 or Aeromonas_bestiarum_S12_bc12__testmultiplegenomes.RAST.CDS.1239 or Aeromonas_bestiarum_S12_bc12__testmultiplegenomes.RAST.CDS.536 or Aeromonas_bestiarum_S12_bc12__testmultiplegenomes.RAST.CDS.3897

2. L-Aspartate-4-semialdehyde:NADP+ oxidoreductase (phosphorylating), EC 1.2.1.11
   NADPH + H+ + 4-Phospho-L-aspartate → NADP + Phosphate + L-Aspartate4-semialdehyde  (cytosol_0)
   Genes: Aeromonas_bestiarum_S12_bc12__testmultiplegenomes.RAST.CDS.1906 or Aeromonas_bestiarum_S12_bc12__testmultiplegenomes.RAST.CDS.1646

3. L-Homoserine:NAD+ oxidoreductase, EC 1.1.1.3
   NAD + L-Homoserine ⇌ NADH + H+ + L-Aspartate4-semialdehyde  (cytosol_0)
   Genes: Aeromonas_bestiarum_S12_bc12__testmultiplegenomes.RAST.CDS.1239 or Aeromonas_bestiarum_S12_bc12__testmultiplegenomes.RAST.CDS.3897

4. L-Homoserine:NADP+ oxidoreductase, EC 1.1.1.3
   NADP + L-Homoserine ⇌ NADPH + H+ + L-Aspartate4-semialdehyde  (cytosol_0)
   Genes: Aeromonas_bestiarum_S12_bc12__testmultiplegenomes.RAST.CDS.3897 or Aeromonas_bestiarum_S12_bc12__testmultiplegenomes.RAST.CDS.1239

5. ATP:(R)-glycerate 3-phosphotransferase, EC 2.7.1.31
   ATP + Glycerate → ADP + H+ + 3-Phosphoglycerate  (cytosol_0)
   Genes: Aeromonas_bestiarum_S12_bc12__testmultiplegenomes.RAST.CDS.3830

6. 3-Phospho-D-glycerate:NAD+ 2-oxidoreductase, EC 1.1.1.95
   NAD + 3-Phosphoglycerate ⇌ NADH + H+ + 3-Phosphonooxypyruvate  (cytosol_0)
   Genes: Aeromonas_bestiarum_S12_bc12__testmultiplegenomes.RAST.CDS.907 or Aeromonas_bestiarum_S12_bc12__testmultiplegenomes.RAST.CDS.1584 or Aeromonas_bestiarum_S12_bc12__testmultiplegenomes.RAST.CDS.1029 or Aeromonas_bestiarum_S12_bc12__testmultiplegenomes.RAST.CDS.526

7. 3-Phosphoserine:2-oxoglutarate aminotransferase, EC 2.6.1.52
   2-Oxoglutarate + phosphoserine ⇌ L-Glutamate + 3-Phosphonooxypyruvate  (cytosol_0)
   Genes: Aeromonas_bestiarum_S12_bc12__testmultiplegenomes.RAST.CDS.2397

8. Aminoacetone:oxygen oxidoreductase(deaminating)(flavin-containing), EC 1.4.3.21, 1.4.3.4
   H2O + O2 + Aminoacetone → NH3 + H2O2 + 2-Oxopropanal  (cytosol_0)
   Genes: Aeromonas_bestiarum_S12_bc12__testmultiplegenomes.RAST.CDS.3325

9. ATP:L-homoserine O-phosphotransferase, EC 2.7.1.39
   ATP + L-Homoserine → ADP + H+ + O-Phospho-L-homoserine  (cytosol_0)
   Genes: Aeromonas_bestiarum_S12_bc12__testmultiplegenomes.RAST.CDS.1240

10. O phospho L homoserine phosphate lyase adding waterL threonine forming, EC 4.2.3.1, 4.2.99.2
   H2O + O-Phospho-L-homoserine → Phosphate + L-Threonine  (cytosol_0)
   Genes: Aeromonas_bestiarum_S12_bc12__testmultiplegenomes.RAST.CDS.1241

11. L threonine ammonia lyase 2 oxobutanoate forming, EC 4.3.1.19
   L-Threonine → NH3 + 2-Oxobutyrate  (cytosol_0)
   Genes: Aeromonas_bestiarum_S12_bc12__testmultiplegenomes.RAST.CDS.42

12. L-Threonine:NAD+ oxidoreductase, EC 1.1.1.103
   NAD + L-Threonine ⇌ NADH + H+ + L-2-Amino-acetoacetate  (cytosol_0)
   Genes: Aeromonas_bestiarum_S12_bc12__testmultiplegenomes.RAST.CDS.10

13. L threonine acetaldehyde lyase glycine forming, EC 4.1.2.5
   L-Threonine ⇌ Glycine + Acetaldehyde  (cytosol_0)
   Genes: Aeromonas_bestiarum_S12_bc12__testmultiplegenomes.RAST.CDS.2510

14. 5,10-Methylenetetrahydrofolate:glycine hydroxymethyltransferase, EC 2.1.2.1
   H2O + Glycine + 5-10-Methylenetetrahydrofolate ⇌ L-Serine + Tetrahydrofolate  (cytosol_0)
   Genes: Aeromonas_bestiarum_S12_bc12__testmultiplegenomes.RAST.CDS.930

15. L-serine ammonia-lyase, EC 4.2.1.13, 4.3.1.17, 4.3.1.19
   L-Serine → NH3 + Pyruvate  (cytosol_0)
   Genes: ((Aeromonas_bestiarum_S12_bc12__testmultiplegenomes.RAST.CDS.2275 or Aeromonas_bestiarum_S12_bc12__testmultiplegenomes.RAST.CDS.2273) and (Aeromonas_bestiarum_S12_bc12__testmultiplegenomes.RAST.CDS.2273 or Aeromonas_bestiarum_S12_bc12__testmultiplegenomes.RAST.CDS.2275)) or Aeromonas_bestiarum_S12_bc12__testmultiplegenomes.RAST.CDS.42

16. L serine hydro lyase adding 1 C indol 3 ylglycerol 3 phosphate L tryptophan and glyceraldehyde 3 phosphate forming, EC 4.2.1.20
   L-Serine + Indoleglycerol phosphate → H2O + L-Tryptophan + Glyceraldehyde3-phosphate  (cytosol_0)
   Genes: Aeromonas_bestiarum_S12_bc12__testmultiplegenomes.RAST.CDS.1334 and Aeromonas_bestiarum_S12_bc12__testmultiplegenomes.RAST.CDS.1333

17. S aminomethyldihydrolipoylprotein 6S tetrahydrofolate aminomethyltransferase ammonia forming, EC 2.1.2.10
   Tetrahydrofolate + S-Aminomethyldihydrolipoylprotein → NH3 + 5-10-Methylenetetrahydrofolate + Dihydrolipolprotein  (cytosol_0)
   Genes: Aeromonas_bestiarum_S12_bc12__testmultiplegenomes.RAST.CDS.2583 and Aeromonas_bestiarum_S12_bc12__testmultiplegenomes.RAST.CDS.2582

18. dihydrolipoylprotein:NAD+ oxidoreductase, EC 1.8.1.4
   NAD + Dihydrolipolprotein ⇌ NADH + H+ + Lipoylprotein  (cytosol_0)
   Genes: Aeromonas_bestiarum_S12_bc12__testmultiplegenomes.RAST.CDS.3418 or Aeromonas_bestiarum_S12_bc12__testmultiplegenomes.RAST.CDS.393

19. glycine lipoylprotein oxidoreductase decarboxylating and acceptor aminomethylating, EC 1.4.4.2
   Glycine + H+ + Lipoylprotein → CO2 + S-Aminomethyldihydrolipoylprotein  (cytosol_0)
   Genes: Aeromonas_bestiarum_S12_bc12__testmultiplegenomes.RAST.CDS.2581

20. L-Allothreonine acetaldehyde-lyase, EC 4.1.2.48, 4.1.2.49, 4.1.2.5
   L-Allothreonine ⇌ Glycine + Acetaldehyde  (cytosol_0)
   Genes: Aeromonas_bestiarum_S12_bc12__testmultiplegenomes.RAST.CDS.2510

21. Acetyl CoA glycine C acetyltransferase, EC 2.3.1.29
   Acetyl-CoA + Glycine → CoA + L-2-Amino-acetoacetate  (cytosol_0)
   Genes: Aeromonas_bestiarum_S12_bc12__testmultiplegenomes.RAST.CDS.11

22. Succinyl-CoA:glycine C-succinyl-transferase(decarboxylating), EC 2.3.1.37
   Succinyl-CoA + Glycine + H+ → CO2 + CoA + 5-Aminolevulinate  (cytosol_0)
   Genes: unknown gene

23. O phospho L serine phosphohydrolase, EC 3.1.3.3
   H2O + phosphoserine → Phosphate + L-Serine  (cytosol_0)
   Genes: Aeromonas_bestiarum_S12_bc12__testmultiplegenomes.RAST.CDS.4081 or (Aeromonas_bestiarum_S12_bc12__testmultiplegenomes.RAST.CDS.218 or Aeromonas_bestiarum_S12_bc12__testmultiplegenomes.RAST.CDS.562)

24. D-serine ammonia-lyase, EC 4.3.1.18
   D-Serine → NH3 + Pyruvate  (cytosol_0)
   Genes: Aeromonas_bestiarum_S12_bc12__testmultiplegenomes.RAST.CDS.2934

25. choline dehydrogenase, EC 1.1.1.1
   NAD + Choline ⇌ NADH + H+ + Betaine aldehyde  (cytosol_0)
   Genes: Aeromonas_bestiarum_S12_bc12__testmultiplegenomes.RAST.CDS.2886 or Aeromonas_bestiarum_S12_bc12__testmultiplegenomes.RAST.CDS.1712

Genes: Aeromonas_bestiarum_S12_bc12__testmultiplegenomes.RAST.CDS.3418, Aeromonas_bestiarum_S12_bc12__testmultiplegenomes.RAST.CDS.393, Aeromonas_bestiarum_S12_bc12__testmultiplegenomes.RAST.CDS.2275, Aeromonas_bestiarum_S12_bc12__testmultiplegenomes.RAST.CDS.2273, Aeromonas_bestiarum_S12_bc12__testmultiplegenomes.RAST.CDS.42, Aeromonas_bestiarum_S12_bc12__testmultiplegenomes.RAST.CDS.1758, Aeromonas_bestiarum_S12_bc12__testmultiplegenomes.RAST.CDS.1239, Aeromonas_bestiarum_S12_bc12__testmultiplegenomes.RAST.CDS.536, Aeromonas_bestiarum_S12_bc12__testmultiplegenomes.RAST.CDS.3897, Aeromonas_bestiarum_S12_bc12__testmultiplegenomes.RAST.CDS.3830, Aeromonas_bestiarum_S12_bc12__testmultiplegenomes.RAST.CDS.930, Aeromonas_bestiarum_S12_bc12__testmultiplegenomes.RAST.CDS.3325, Aeromonas_bestiarum_S12_bc12__testmultiplegenomes.RAST.CDS.1906, Aeromonas_bestiarum_S12_bc12__testmultiplegenomes.RAST.CDS.1646, Aeromonas_bestiarum_S12_bc12__testmultiplegenomes.RAST.CDS.1240, Aeromonas_bestiarum_S12_bc12__testmultiplegenomes.RAST.CDS.4081, Aeromonas_bestiarum_S12_bc12__testmultiplegenomes.RAST.CDS.218, Aeromonas_bestiarum_S12_bc12__testmultiplegenomes.RAST.CDS.562, Aeromonas_bestiarum_S12_bc12__testmultiplegenomes.RAST.CDS.1241, Aeromonas_bestiarum_S12_bc12__testmultiplegenomes.RAST.CDS.2581, Aeromonas_bestiarum_S12_bc12__testmultiplegenomes.RAST.CDS.907, Aeromonas_bestiarum_S12_bc12__testmultiplegenomes.RAST.CDS.1584, Aeromonas_bestiarum_S12_bc12__testmultiplegenomes.RAST.CDS.1029, Aeromonas_bestiarum_S12_bc12__testmultiplegenomes.RAST.CDS.526, Aeromonas_bestiarum_S12_bc12__testmultiplegenomes.RAST.CDS.2583, Aeromonas_bestiarum_S12_bc12__testmultiplegenomes.RAST.CDS.2582, Aeromonas_bestiarum_S12_bc12__testmultiplegenomes.RAST.CDS.10, Aeromonas_bestiarum_S12_bc12__testmultiplegenomes.RAST.CDS.2934, Aeromonas_bestiarum_S12_bc12__testmultiplegenomes.RAST.CDS.2510, Aeromonas_bestiarum_S12_bc12__testmultiplegenomes.RAST.CDS.2886, Aeromonas_bestiarum_S12_bc12__testmultiplegenomes.RAST.CDS.1712, Aeromonas_bestiarum_S12_bc12__testmultiplegenomes.RAST.CDS.1334, Aeromonas_bestiarum_S12_bc12__testmultiplegenomes.RAST.CDS.1333, Aeromonas_bestiarum_S12_bc12__testmultiplegenomes.RAST.CDS.11, Aeromonas_bestiarum_S12_bc12__testmultiplegenomes.RAST.CDS.2397

Subsystem: Glycine, serine and threonine metabolism